Chromatin organisation > DNA methylation > RNA-independent DNA methylation > ASI1-AIPP1-EDM2 chromatin silencing regulator complex > component EDM2
Durio zibethinus, MapMan bin assignment (PLAZA 5.0)

Identifier: 12.5.2.5.3
Parent bin: Chromatin organisation > DNA methylation > RNA-independent DNA methylation > ASI1-AIPP1-EDM2 chromatin silencing regulator complex

Genes assigned to this bin (2):
- Duzib213G0929
- Duzib138G0658
